Pathway: RNA polymerase - Mucilaginibacter rubeus
KEGG pathway mrub03020
Organism: Mucilaginibacter rubeus (Prokaryotes > Bacteria > Bacteroidota > Mucilaginibacter)
Genes are placed on KEGG's reference pathway by orthology. The organism may not use every step.
Class: Genetic Information Processing > Transcription

Genes
  DEO27_029965: DNA-directed RNA polymerase subunit alpha [K03040; EC 2.7.7.6]
  rpoB (DEO27_018860): DNA-directed RNA polymerase subunit beta [K03043; EC 2.7.7.6]
  rpoC (DEO27_018855): DNA-directed RNA polymerase subunit beta' [K03046; EC 2.7.7.6]
